# Methane metabolism - Billgrantia antri
KEGG pathway hsv00680
Organism: Billgrantia antri (Prokaryotes > Bacteria > other Gammaproteobacteria > Billgrantia)
Projected from a reference pathway through KEGG orthologs, so not all of it need apply to this organism.
Class: Metabolism > Energy metabolism

Methane is metabolized principally by methanotrophs and methanogens in the global carbon cycle. Methanotrophs consume methane as the only source of carbon, while methanogens produce methane as a metabolic byproduct. Methylotrophs, which are microorganisms that can obtain energy for growth by oxidizing one-carbon compounds, such as methanol and methane, are situated between methanotrophs and methanogens. Methanogens can obtain energy for growth by converting a limited number of substrates to methane under anaerobic conditions. Three types of methanogenic pathways are known: CO2 to methane, methanol to methane, and acetate to methane. Methanogens use 2-mercaptoethanesulfonate (CoM; coenzyme M) as the terminal methyl carrier in methanogenesis and have four enzymes for CoM biosynthesis. Coenzyme B-Coenzyme M heterodisulfide reductase (Hdr), requiring for the final reaction steps of methanogenic pathway, is divided into two types: cytoplasmic HdrABC in most methanogens and membrane-bound HdrED in Methanosarcina species. In methanotrophs and methyltrophs methane is oxidized to form formaldehyde, which is at the diverging point for further oxidation to CO2 for energy source and assimilation for biosynthesis. There are three pathways that convert formaldehyde to C2 or C3 compounds: serine pathway, ribulose monophosphate pathway, and xylulose monophosphate pathway. The first two pathways are found in prokaryotes and the third is found in yeast. As a special case of methylotrophs, various amines can be used as carbon sources in trimethylamine metabolism.

Serine biosynthesis, glycerate-3P => serine (module M00020, complete in this genome):
1) 3-Phospho-D-glycerate => 3-Phosphonooxypyruvate. 3-Phospho-D-glycerate + NAD+ <=> 3-Phosphonooxypyruvate + NADH + H+ (R01513, EC 1.1.1.95). Catalysed by D-3-phosphoglycerate dehydrogenase / 2-oxoglutarate reductase: serA (HNO53_00420).
2) 3-Phosphonooxypyruvate => O-Phospho-L-serine. O-Phospho-L-serine + 2-Oxoglutarate <=> 3-Phosphonooxypyruvate + L-Glutamate (R04173, EC 2.6.1.52). Catalysed by phosphoserine aminotransferase: serC (HNO53_09105), serC (HNO53_16545).
3) O-Phospho-L-serine => L-Serine. O-Phospho-L-serine + H2O <=> L-Serine + Orthophosphate (R00582, EC 3.1.3.3). Catalysed by phosphoserine phosphatase: serB (HNO53_15360).

Formaldehyde assimilation, serine pathway (module M00346, partly present):
1) Glycine => L-Serine. 5,10-Methylenetetrahydrofolate + Glycine + H2O <=> Tetrahydrofolate + L-Serine (R00945, EC 2.1.2.1). Catalysed by glycine hydroxymethyltransferase: HNO53_01165, HNO53_15895.
2) L-Serine => Hydroxypyruvate. Reaction R00588. No gene is listed for this step.
3) Hydroxypyruvate => D-Glycerate. D-Glycerate + NAD+ <=> Hydroxypyruvate + NADH + H+ (R01388, EC 1.1.1.29). Catalysed by glycerate dehydrogenase: HNO53_10030.
4) D-Glycerate => 2-Phospho-D-glycerate. D-Glycerate + ATP <=> 2-Phospho-D-glycerate + ADP (R08572, EC 2.7.1.165). Catalysed by glycerate 2-kinase: HNO53_16735.
5) 2-Phospho-D-glycerate <=> Phosphoenolpyruvate. 2-Phospho-D-glycerate <=> Phosphoenolpyruvate + H2O (R00658, EC 4.2.1.11). Catalysed by enolase 1/2/3: eno (HNO53_02690).
6) Phosphoenolpyruvate => Oxaloacetate. Orthophosphate + Oxaloacetate <=> H2O + Phosphoenolpyruvate + CO2 (R00345, EC 4.1.1.31). Catalysed by phosphoenolpyruvate carboxylase: ppc (HNO53_08595).
7) Oxaloacetate => (S)-Malate. (S)-Malate + NAD+ <=> Oxaloacetate + NADH + H+ (R00342, EC 1.1.1.37). Catalysed by malate dehydrogenase: HNO53_15590.
8) (S)-Malate => L-Malyl-CoA. Reaction R01256. No gene is listed for this step.
9) L-Malyl-CoA => Glyoxylate. Reaction R00473. No gene is listed for this step.
10) Glyoxylate => Glycine. Reaction R00588. No gene is listed for this step.

Formaldehyde assimilation, ribulose monophosphate pathway (module M00345, partly present):
1) D-Ribulose 5-phosphate + Formaldehyde => D-arabino-Hex-3-ulose 6-phosphate. Reaction R05338. No gene is listed for this step.
2) D-arabino-Hex-3-ulose 6-phosphate => D-Fructose 6-phosphate. Reaction R05339. No gene is listed for this step.
3) D-Fructose 6-phosphate => D-Fructose 1,6-bisphosphate. ATP + D-Fructose 6-phosphate <=> ADP + D-Fructose 1,6-bisphosphate (R00756, EC 2.7.1.11). Catalysed by ATP-dependent phosphofructokinase / diphosphate-dependent phosphofructokinase: HNO53_13535.
4) D-Fructose 1,6-bisphosphate <=> D-Glyceraldehyde 3-phosphate. D-Fructose 1,6-bisphosphate <=> Glycerone phosphate + D-Glyceraldehyde 3-phosphate (R01068, EC 4.1.2.13). Catalysed by fructose-bisphosphate aldolase, class II: HNO53_01750; fructose-bisphosphate aldolase, class I: HNO53_01775.

Further reactions:
  Acetate <=> Acetyl phosphate. ATP + Acetate <=> ADP + Acetyl phosphate (R00315, EC 2.7.2.1). Catalysed by acetate kinase: HNO53_06680, HNO53_08905.
  Acetyl phosphate <=> Acetyl-CoA. Acetyl-CoA + Orthophosphate <=> CoA + Acetyl phosphate (R00230, EC 2.3.1.8). Catalysed by phosphate acetyltransferase: HNO53_08900; phosphate acetyltransferase: pta (HNO53_06675).
  Acetate <=> Acetyl-CoA. ATP + Acetate + CoA <=> AMP + Diphosphate + Acetyl-CoA (R00235, EC 6.2.1.1). Catalysed by acetyl-CoA synthetase: acs (HNO53_04305), HNO53_08100.
  (2R)-3-Sulfolactate => 3-Sulfopyruvate. (2R)-3-Sulfolactate + NAD+ <=> 3-Sulfopyruvate + NADH + H+ (R07136, EC 1.1.1.37). Catalysed by malate dehydrogenase: HNO53_15590.
  Methanol => Formaldehyde. Methanol + 2 Ferricytochrome cL <=> Formaldehyde + 2 Ferrocytochrome cL + 2 H+ (R01146, EC 1.1.2.10). Catalysed by lanthanide-dependent methanol dehydrogenase: HNO53_18995.
  L-Serine => 5,10-Methylenetetrahydromethanopterin. L-Serine + 5,6,7,8-Tetrahydromethanopterin <=> 5,10-Methylenetetrahydromethanopterin + Glycine + H2O (R09099, EC 2.1.2.1). Catalysed by glycine hydroxymethyltransferase: HNO53_01165, HNO53_15895.
  2-Phospho-D-glycerate <=> 3-Phospho-D-glycerate (R01518, EC 5.4.2.12). Catalysed by 2,3-bisphosphoglycerate-independent phosphoglycerate mutase: HNO53_00145.
  Formate => CO2. Formate + NAD+ <=> H+ + CO2 + NADH (R00519, EC 1.17.1.9). Catalysed by formate dehydrogenase major subunit: fdnG (HNO53_20530), fdhF (HNO53_20860); formate dehydrogenase iron-sulfur subunit: fdxH (HNO53_20535), HNO53_20865; formate dehydrogenase subunit delta: HNO53_20850; formate dehydrogenase subunit gamma: HNO53_20540, HNO53_20870.
  Pyruvate => Phosphoenolpyruvate. ATP + Pyruvate + H2O <=> AMP + Phosphoenolpyruvate + Orthophosphate (R00199, EC 2.7.9.2). Catalysed by pyruvate, water dikinase: ppsA (HNO53_11245).
  Formaldehyde => Formate. Formaldehyde + NAD+ + H2O <=> Formate + NADH + H+ (R00604, EC 1.2.1.46). Catalysed by glutathione-independent formaldehyde dehydrogenase: fdhA (HNO53_20895).
  Formaldehyde <=> S-(Hydroxymethyl)glutathione. Glutathione + Formaldehyde <=> S-(Hydroxymethyl)glutathione (R06982, EC 4.4.1.22). Catalysed by S-(hydroxymethyl)glutathione synthase: gfa (HNO53_19035).
  S-(Hydroxymethyl)glutathione => S-Formylglutathione. S-(Hydroxymethyl)glutathione + NAD+ <=> S-Formylglutathione + NADH + H+ (R06983, EC 1.1.1.284). Catalysed by S-(hydroxymethyl)glutathione dehydrogenase / alcohol dehydrogenase: HNO53_04940, HNO53_19030.
  S-Formylglutathione => Formate. S-Formylglutathione + H2O <=> Formate + Glutathione (R00527, EC 3.1.2.12). Catalysed by S-formylglutathione hydrolase: fghA (HNO53_04945).

Modules complete in this genome:
  Serine biosynthesis, glycerate-3P => serine (M00020)
